# Glyoxylate and dicarboxylate metabolism - Cellulomonas shaoxiangyii
KEGG pathway celz00630
Organism: Cellulomonas shaoxiangyii (Prokaryotes > Bacteria > Actinomycetota > Cellulomonas)
The steps and any description are KEGG's general ones. This genome's genes are matched to them by orthology.
Class: Metabolism > Carbohydrate metabolism

Glyoxylate cycle (module M00012, partly present)
(1) Acetyl-CoA + Oxaloacetate <=> Citrate. Citrate + CoA <=> Acetyl-CoA + H2O + Oxaloacetate (R00351, EC 2.3.3.1). Catalysed by citrate synthase: E5225_13065.
(2) Citrate <=> cis-Aconitate. Citrate <=> cis-Aconitate + H2O (R01325, EC 4.2.1.3). Catalysed by aconitate hydratase: E5225_09690.
(3) cis-Aconitate <=> Isocitrate. Isocitrate <=> cis-Aconitate + H2O (R01900, EC 4.2.1.3). Catalysed by aconitate hydratase: E5225_09690.
(4) Isocitrate => Glyoxylate. Reaction R00479. No gene is listed for this step.
(5) Acetyl-CoA + Glyoxylate => (S)-Malate. Reaction R00472 or R00473 then R10612. No gene is listed for this step.
(6) (S)-Malate <=> Oxaloacetate. (S)-Malate + NAD+ <=> Oxaloacetate + NADH + H+ (R00342, EC 1.1.1.37). Catalysed by malate dehydrogenase: E5225_00360, E5225_04935.

Further reactions
Acetyl-CoA => Acetoacetyl-CoA. 2 Acetyl-CoA <=> CoA + Acetoacetyl-CoA (R00238, EC 2.3.1.9). Catalysed by acetyl-CoA C-acetyltransferase: E5225_02790.
Propanoyl-CoA => (S)-Methylmalonyl-CoA. ATP + Propanoyl-CoA + HCO3- <=> ADP + Orthophosphate + (S)-Methylmalonyl-CoA (R01859, EC 6.4.1.3). Catalysed by acetyl-CoA/propionyl-CoA/long-chain acyl-CoA carboxylase, biotin carboxylase, biotin carboxyl carrier protein: E5225_12870; propionyl-CoA/long-chain acyl-CoA carboxylase carboxyl transferase subunit: E5225_12825.
2-Phosphoglycolate => Glycolate. 2-Phosphoglycolate + H2O <=> Glycolate + Orthophosphate (R01334, EC 3.1.3.18). Catalysed by phosphoglycolate phosphatase: E5225_10915.
Hydrogen peroxide => Oxygen. 2 Hydrogen peroxide <=> Oxygen + 2 H2O (R00009, EC 1.11.1.6). Catalysed by catalase: E5225_08245.
Glycine => L-Serine. 5,10-Methylenetetrahydrofolate + Glycine + H2O <=> Tetrahydrofolate + L-Serine (R00945, EC 2.1.2.1). Catalysed by glycine hydroxymethyltransferase: E5225_05035.
Glycine => Ammonia. Glycine + Tetrahydrofolate + NAD+ <=> 5,10-Methylenetetrahydrofolate + Ammonia + CO2 + NADH + H+ (R01221, EC 1.4.1.27). Catalysed by glycine cleavage system P protein (glycine dehydrogenase): gcvP (E5225_00425); dihydrolipoyl dehydrogenase: lpdA (E5225_07250); glycine cleavage system T protein (aminomethyltransferase): gcvT (E5225_00430); glycine cleavage system H protein: gcvH (E5225_00435).
2-Oxoglutarate + Glyoxylate => 2-Hydroxy-3-oxoadipate. 2-Hydroxy-3-oxoadipate + CO2 <=> 2-Oxoglutarate + Glyoxylate (R00474, EC 2.2.1.5). Catalysed by multifunctional 2-oxoglutarate metabolism enzyme: E5225_12005.
L-Glutamate => L-Glutamine. ATP + L-Glutamate + Ammonia <=> ADP + Orthophosphate + L-Glutamine (R00253, EC 6.3.1.2). Catalysed by glutamine synthetase: E5225_07170, glnA (E5225_07190).
D-Glycerate => 2-Phospho-D-glycerate. D-Glycerate + ATP <=> 2-Phospho-D-glycerate + ADP (R08572, EC 2.7.1.165). Catalysed by glycerate 2-kinase: E5225_07320.
Acetate => Acetyl-CoA. ATP + Acetate + CoA <=> AMP + Diphosphate + Acetyl-CoA (R00235, EC 6.2.1.1). Catalysed by acetyl-CoA synthetase: acs (E5225_03690), acs (E5225_11235).
4-Hydroxy-2-oxoglutarate <=> Pyruvate + Glyoxylate (R00470, EC 4.1.3.42). Catalysed by 2-dehydro-3-deoxyphosphogluconate aldolase / (4S)-4-hydroxy-2-oxoglutarate aldolase: eda (E5225_02410).
N-Formylderivatives => Formate. 10-Formyltetrahydrofolate + H2O <=> Formate + Tetrahydrofolate (R00944, EC 3.5.1.10). Catalysed by formyltetrahydrofolate deformylase: purU (E5225_05015).

Modules complete in this genome
Glycine cleavage system (M00621)
